Ribosome 30S subunit in Rhodocyclaceae bacterium Thauera-like

Genome GCA_002863805.1 (Betaproteobacteria); 21 of 21 orthologous groups present.

- RpsA, Ribosomal protein S1 (COG0539): B4966_09995 (AUM01544.1, 568 aa)
- RpsB, Ribosomal protein S2 (COG0052): B4966_07795 (AUM00073.1, 252 aa)
- RpsC, Ribosomal protein S3 (COG0092): B4966_02270 (AUL99131.1, 256 aa)
- RpsD, Ribosomal protein S4 or related protein (COG0522): B4966_02365 (AUL99149.1, 209 aa), B4966_14075 (AUM01152.1, 203 aa)
- RpsE, Ribosomal protein S5 (COG0098): B4966_02325 (AUL99141.1, 174 aa)
- RpsF, Ribosomal protein S6 (COG0360): B4966_13240 (AUM01009.1, 128 aa)
- RpsG, Ribosomal protein S7 (COG0049): B4966_02220 (AUL99121.1, 156 aa)
- RpsH, Ribosomal protein S8 (COG0096): B4966_02310 (AUL99138.1, 131 aa)
- RpsI, Ribosomal protein S9 (COG0103): B4966_04020 (AUL99433.1, 130 aa)
- RpsJ, Ribosomal protein S10 (COG0051): B4966_02235 (AUL99124.1, 103 aa)
- RpsK, Ribosomal protein S11 (COG0100): B4966_02360 (AUL99148.1, 129 aa)
- RpsL, Ribosomal protein S12 (COG0048): B4966_02215 (AUL99120.1, 125 aa)
- RpsM, Ribosomal protein S13 (COG0099): B4966_02355 (AUL99147.1, 120 aa)
- RpsN, Ribosomal protein S14 (COG0199): B4966_02305 (AUL99137.1, 101 aa)
- RpsO, Ribosomal protein S15P/S13E (COG0184): B4966_05685 (AUL99711.1, 89 aa)
- RpsP, Ribosomal protein S16 (COG0228): B4966_08375 (AUM00181.1, 82 aa)
- RpsQ, Ribosomal protein S17 (COG0186): B4966_02285 (AUL99133.1, 89 aa)
- RpsR, Ribosomal protein S18 (COG0238): B4966_13230 (AUM01007.1, 88 aa)
- RpsS, Ribosomal protein S19 (COG0185): B4966_02260 (AUL99129.1, 91 aa)
- RpsT, Ribosomal protein S20 (COG0268): B4966_06410 (AUL99823.1, 88 aa)
- RpsU, Ribosomal protein S21 (COG0828): B4966_12700 (AUM00922.1, 70 aa)
